L-tryptophan biosynthesis in Melghirimyces thermohalophilus

Class: Amino-acid biosynthesis. Proteins placed by automatic annotation (unreviewed entries).

Sub-pathway: L-tryptophan from chorismate
Step 1 of 5: anthranilate synthase (EC 4.1.3.27). Genes: trpE (SAMN04488112_108101, A0A1G6LSD8)
  chorismate + L-glutamine = anthranilate + pyruvate + L-glutamate + H(+) [RHEA:21732]
Step 2 of 5: anthranilate phosphoribosyltransferase (EC 2.4.2.18). Genes: trpD (SAMN04488112_108102, A0A1G6LS73)
  N-(5-phospho-beta-D-ribosyl)anthranilate + diphosphate = 5-phospho-alpha-D-ribose 1-diphosphate + anthranilate [RHEA:11768]
Step 3 of 5: phosphoribosylanthranilate isomerase (EC 5.3.1.24). Genes: trpF (SAMN04488112_108104, A0A1G6LSL4)
  N-(5-phospho-beta-D-ribosyl)anthranilate = 1-(2-carboxyphenylamino)-1-deoxy-D-ribulose 5-phosphate [RHEA:21540]
Step 4 of 5: indole-3-glycerol-phosphate synthase (EC 4.1.1.48). Genes: trpC (SAMN04488112_108103, A0A1G6LTI9)
  1-(2-carboxyphenylamino)-1-deoxy-D-ribulose 5-phosphate + H(+) = (1S,2R)-1-C-(indol-3-yl)glycerol 3-phosphate + CO2 + H2O [RHEA:23476]
Step 5 of 5: tryptophan synthase (EC 4.2.1.20). Genes: trpB (SAMN04488112_10564, A0A1G6K4C9), trpB (SAMN04488112_108105, A0A1G6LTT9), trpA (SAMN04488112_108106, A0A1G6LTX2)
  (1S,2R)-1-C-(indol-3-yl)glycerol 3-phosphate + L-serine = D-glyceraldehyde 3-phosphate + L-tryptophan + H2O [RHEA:10532]
